Efferocytosis - Pontivivens nitratireducens
KEGG pathway mon04148
Organism: Pontivivens nitratireducens (Prokaryotes > Bacteria > Alphaproteobacteria > Pontivivens)
Projected from a reference pathway through KEGG orthologs, so not all of it need apply to this organism.
Class: Cellular Processes > Transport and catabolism

## Genes
G8E03_14585: type III PLP-dependent enzyme [K01581; EC 4.1.1.17]
petA (G8E03_05055): ubiquinol-cytochrome c reductase iron-sulfur subunit [K00411; EC 7.1.1.8]
